Malonyl-CoA biosynthesis in Kitasatospora setae KM-6054

Class: Lipid metabolism. Proteins placed by automatic annotation (unreviewed entries).

Sub-pathway: malonyl-CoA from acetyl-CoA
Step 1 of 1: acetyl-CoA carboxytransferase (EC 2.1.3.15). Genes: accA (KSE_72490, E4NJ56)
  N(6)-carboxybiotinyl-L-lysyl-[protein] + acetyl-CoA = N(6)-biotinyl-L-lysyl-[protein] + malonyl-CoA [RHEA:54728]
